LPS core biosynthesis in Algorimicrobium algoritergicola

Class: Bacterial outer membrane biogenesis. Proteins placed by automatic annotation (unreviewed entries).

Member: lipid IVA 3-deoxy-D-manno-octulosonic acid transferase (EC 2.4.99.12). Genes: ES675_05420 (A0A5D0R4C0)
  lipid IVA (E. coli) + CMP-3-deoxy-beta-D-manno-octulosonate = alpha-Kdo-(2->6)-lipid IVA (E. coli) + CMP + H(+) [RHEA:28066]
